CDP-diacylglycerol biosynthesis in Nocardioides szechwanensis

Class: Phospholipid metabolism. Proteins placed by automatic annotation (unreviewed entries).

Sub-pathway: CDP-diacylglycerol from sn-glycerol 3-phosphate
Step 3 of 3: phosphatidate cytidylyltransferase (EC 2.7.7.41). Genes: SAMN05192576_0565 (A0A1G9UVN5)
  a 1,2-diacyl-sn-glycero-3-phosphate + CTP + H(+) = a CDP-1,2-diacyl-sn-glycerol + diphosphate [RHEA:16229]
